Pyrimidine biosynthesis in Persicimonas caeni YN101

Genome GCF_007993775.1 (Myxococcota); 9 of 10 orthologous groups present.

- PyrB, Asparta (COG0540; Hte carbamoyltransferase, catalytic subunit): FRD00_RS27355 (WP_141200771.1, 311 aa)
- AllB, Dihydroorotase (COG0044; EC 3.5.2.3): FRD00_RS12990 (WP_222615447.1, 452 aa), FRD00_RS13965 (WP_168210635.1, 449 aa)
  (S)-dihydroorotate + H2O = N-carbamoyl-L-aspartate + H(+)
- PyrD, Dihydroorotate dehydrogenase (COG0167; EC 1.3.5.2): FRD00_RS03835 (WP_141196400.1, 374 aa)
  (S)-dihydroorotate + a quinone = orotate + a quinol
- PyrE, Orotate phosphoribosyltransferase (COG0461; EC 2.4.2.10): FRD00_RS03200 (WP_141196276.1, 192 aa)
  orotidine 5'-phosphate + diphosphate = orotate + 5-phospho-alpha-D-ribose 1-diphosphate
- PyrF, Orotidine-5'-phosphate decarboxylase (COG0284; EC 4.1.1.23): FRD00_RS17665 (WP_141198968.1, 240 aa)
  orotidine 5'-phosphate + H(+) = UMP + CO2
- Adk, Adenylate kinase (COG0563; EC 2.7.4.3): FRD00_RS18500 (WP_141199121.1, 213 aa), FRD00_RS27045 (WP_141200711.1, 200 aa)
  AMP + ATP = 2 ADP
- PyrH, Uridylate kinase (COG0528; EC 2.7.4.22): FRD00_RS24450 (WP_141200230.1, 246 aa)
  UMP + ATP = UDP + ADP
- Ndk, Nucleoside diphosphate kinase (COG0105; EC 2.7.4.6): FRD00_RS28040 (WP_141200899.1, 141 aa)
  (1) a ribonucleoside 5'-diphosphate + ATP = a ribonucleoside 5'-triphosphate + ADP. (2) a 2'-deoxyribonucleoside 5'-diphosphate + ATP = a 2'-deoxyribonucleoside 5'-triphosphate + ADP
- PyrG, CTP synthase (UTP-ammonia lyase) (COG0504; EC 6.3.4.2): FRD00_RS18595 (WP_141199140.1, 536 aa)
  UTP + L-glutamine + ATP + H2O = CTP + L-glutamate + ADP + phosphate + 2 H(+)
Not found in this genome: PyrC (COG0418)
